# Inositol phosphate metabolism - Saccharolobus solfataricus P2
KEGG pathway sso00562
Organism: Saccharolobus solfataricus P2 (Prokaryotes > Archaea > Thermoproteota > Saccharolobus)
Genes are placed on KEGG's reference pathway by orthology. The organism may not use every step.
Class: Metabolism > Carbohydrate metabolism

[Reactions]
* 1D-myo-Inositol 3-phosphate => myo-Inositol. 1D-myo-Inositol 3-phosphate + H2O <=> myo-Inositol + Orthophosphate (R01187, EC 3.1.3.25). Catalysed by myo-inositol-1(or 4)-monophosphatase: imp3 (SSO2418).
* Inositol 1-phosphate => myo-Inositol. Inositol 1-phosphate + H2O <=> myo-Inositol + Orthophosphate (R01185, EC 3.1.3.25). Catalysed by myo-inositol-1(or 4)-monophosphatase: imp3.
* 3-Oxopropanoate => Acetyl-CoA. 3-Oxopropanoate + CoA + NAD+ <=> Acetyl-CoA + CO2 + NADH + H+ (R00705, EC 1.2.1.18, 1.2.1.27). Catalysed by malonate-semialdehyde dehydrogenase (acetylating) / methylmalonate-semialdehyde dehydrogenase: SSO1218.
* 3-Oxopropanoate => Acetyl-CoA. 3-Oxopropanoate + CoA + NADP+ <=> Acetyl-CoA + CO2 + NADPH + H+ (R00706, EC 1.2.1.18). Catalysed by malonate-semialdehyde dehydrogenase (acetylating) / methylmalonate-semialdehyde dehydrogenase: SSO1218.
* Glycerone phosphate => D-Glyceraldehyde 3-phosphate. D-Glyceraldehyde 3-phosphate <=> Glycerone phosphate (R01015, EC 5.3.1.1). Catalysed by triosephosphate isomerase (TIM): tpiA (SSO2592).
* myo-Inositol 4-phosphate => myo-Inositol. myo-Inositol 4-phosphate + H2O <=> myo-Inositol + Orthophosphate (R01186, EC 3.1.3.25). Catalysed by myo-inositol-1(or 4)-monophosphatase: imp3.
* D-Glucose 6-phosphate <=> 1D-myo-Inositol 3-phosphate (R07324, EC 5.5.1.4). Catalysed by myo-inositol-1-phosphate synthase: SSO0330, SSO0886.

[Compounds on the reference map, across all species]
Acetyl-CoA; D-Glucose 6-phosphate; Glycerone phosphate; D-Glyceraldehyde 3-phosphate; myo-Inositol; D-Glucuronate; 3-Oxopropanoate; D-Tagaturonate; 1,2-Diacyl-sn-glycerol; 2,4,6/3,5-Pentahydroxycyclohexanone; Inositol 1-phosphate; 1-Phosphatidyl-D-myo-inositol; Phytic acid; 1D-myo-Inositol 1,4-bisphosphate; 1D-myo-Inositol 1,3,4-trisphosphate; D-myo-Inositol 1,4,5-trisphosphate; 1D-myo-Inositol 1,3,4,5-tetrakisphosphate; 1-Phosphatidyl-1D-myo-inositol 4-phosphate; 1D-myo-Inositol 1,3,4,5,6-pentakisphosphate; myo-Inositol 4-phosphate; D-Bornesitol; L-Bornesitol; 1D-myo-Inositol 3-phosphate; D-myo-Inositol 1,3-bisphosphate; D-myo-Inositol 3,4-bisphosphate; 3D-3,5/4-Trihydroxycyclohexane-1,2-dione; 1D-myo-Inositol 1,3,4,6-tetrakisphosphate; 1D-myo-Inositol 3,4,5,6-tetrakisphosphate; 1-Phosphatidyl-1D-myo-inositol 3-phosphate; D-myo-Inositol 1,2,4,5,6-pentakisphosphate; Inositol 1,2,3,5,6-pentakisphosphate; 1-Phosphatidyl-D-myo-inositol 4,5-bisphosphate; Phosphatidylinositol-3,4,5-trisphosphate; scyllo-Inositol; 2-Deoxy-5-keto-D-gluconic acid; 2-Deoxy-5-keto-D-gluconic acid 6-phosphate; 1-Phosphatidyl-1D-myo-inositol 3,4-bisphosphate; 1D-myo-Inositol 1,4,5,6-tetrakisphosphate; 1-Phosphatidyl-1D-myo-inositol 3,5-bisphosphate; 1-Phosphatidyl-1D-myo-inositol 5-phosphate; 5-Deoxy-D-glucuronate; CDP-1L-myo-inositol; Bis(1L-myo-inositol)-3,1'-phosphate 1-phosphate; 1D-chiro-Inositol; 1-Keto-D-chiro-inositol; 3-Dehydro-scyllo-inosose; 5-Dehydro-L-gluconate

[Related pathways]
* Glycolysis / Gluconeogenesis; Citrate cycle (TCA cycle); Pentose and glucuronate interconversions; Glycerophospholipid metabolism
